# Biosynthesis of various plant secondary metabolites - Mycobacterium avium 104
KEGG pathway mav00999
Organism: Mycobacterium avium 104 (Prokaryotes > Bacteria > Actinomycetota > Mycobacterium)
The steps and any description are KEGG's general ones. This genome's genes are matched to them by orthology.
Class: Metabolism > Biosynthesis of other secondary metabolites

Reactions:
* L-Methionine => S-Adenosyl-L-methionine. Orthophosphate + Diphosphate + S-Adenosyl-L-methionine <=> ATP + L-Methionine + H2O (R00177, EC 2.5.1.6). Catalysed by S-adenosylmethionine synthetase: metK (MAV_3382).
* cis-beta-D-Glucosyl-2-hydroxycinnamate => cis-2-Hydroxycinnamate. cis-beta-D-Glucosyl-2-hydroxycinnamate + H2O <=> cis-2-Hydroxycinnamate + D-Glucose (R04998, EC 3.2.1.21). Catalysed by beta-glucosidase: MAV_4994.
